XMP biosynthesis via de novo pathway in Sutterella wadsworthensis HGA0223

Class: Purine metabolism. Proteins placed by automatic annotation (unreviewed entries).

Sub-pathway: XMP from IMP
Step 1 of 1: IMP dehydrogenase (EC 1.1.1.205). Genes: guaB (HMPREF1476_00415, S3CKQ2)
  IMP + NAD(+) + H2O = XMP + NADH + H(+) [RHEA:11708]
